# Cytoskeleton organisation > microtubular network > microtubule Tubulin heterodimer formation > Augmin gamma-Tubulin Ring Complex recruiting complex > component AUG4

Organism: Amborella trichopoda
Source: MapMan bin assignment (PLAZA 5.0)

Genes assigned to this bin (1):
- ATR0752G192

Identifier: 20.1.2.2.4
Parent bin: Cytoskeleton organisation > microtubular network > microtubule Tubulin heterodimer formation > Augmin gamma-Tubulin Ring Complex recruiting complex
